A KEGG organism pathway
Organism: Neisseria flavescens (Prokaryotes > Bacteria > Betaproteobacteria > Neisseria)
Genes are placed on KEGG's reference pathway by orthology. The organism may not use every step.

[Genes]
* secD (FAH67_01175): protein translocase subunit SecD [K03072]
* secF (FAH67_01180): protein translocase subunit SecF [K03074]
* secE (FAH67_09915): preprotein translocase subunit SecE [K03073]
* secG (FAH67_08450): preprotein translocase subunit SecG [K03075]
* secY (FAH67_10095): preprotein translocase subunit SecY [K03076]
* yajC (FAH67_01170): preprotein translocase subunit YajC [K03210]
* yidC (FAH67_11415): membrane protein insertase YidC [K03217]
* secA (FAH67_07120): preprotein translocase subunit SecA [K03070; EC 7.4.2.8]
* ftsY (FAH67_09400): signal recognition particle-docking protein FtsY [K03110]
* secB (FAH67_01670): protein-export chaperone SecB [K03071]
* FAH67_10525: signal recognition particle protein [K03106; EC 3.6.5.4]
* tatA (FAH67_06930): Sec-independent protein translocase subunit TatA [K03116]
* tatB (FAH67_06925): twin-arginine translocase subunit TatB [K03117]
* tatC (FAH67_06920): twin-arginine translocase subunit TatC [K03118]

This pathway is Bacterial secretion system - Neisseria flavescens.
KEGG pathway nfv03070
Class: Environmental Information Processing > Membrane transport
